Regulon: Lus10039153.g targets
Species: Linum usitatissimum
Database: PlantRegMap
Method: promoter motif matches that lie in conserved elements or pass the FunTFBS conservation filter

Targets with a functional binding site (FunTFBS) (2):
Lus10030867.g, Lus10031787.g
